Organism: Tarenaya hassleriana
Source: MapMan bin assignment (PLAZA 5.0)

Inner envelope component (2):
THA.LOC104816489, THA.LOC104823158

Outer envelope component (3):
THA.LOC104810573, THA.LOC104811703, THA.LOC104815679

MapMan bin: Cytoskeleton organisation > nuclear dynamics > nuclear movement > SUN-WIP cytoskeleton-nucleoskeleton-linker complex
Identifier: 20.4.2.1
Parent bin: Cytoskeleton organisation > nuclear dynamics > nuclear movement
Child terms with annotated genes: Cytoskeleton organisation > nuclear dynamics > nuclear movement > SUN-WIP cytoskeleton-nucleoskeleton-linker complex > inner nuclear envelope component Cter-SUN (2); Cytoskeleton organisation > nuclear dynamics > nuclear movement > SUN-WIP cytoskeleton-nucleoskeleton-linker complex > outer nuclear envelope component WIP (3)
